Protoporphyrin-IX biosynthesis in Shewanella algae

Class: Porphyrin-containing compound metabolism. Proteins placed by automatic annotation (unreviewed entries).

Sub-pathway: 5-aminolevulinate from L-glutamyl-tRNA(Glu)
Step 1 of 2: glutamyl-tRNA reductase (EC 1.2.1.70). Genes: hemA (NCTC10738_02794, A0A380AGB1)
  (S)-4-amino-5-oxopentanoate + tRNA(Glu) + NADP(+) = L-glutamyl-tRNA(Glu) + NADPH + H(+) [RHEA:12344]
Step 2 of 2: glutamate-1-semialdehyde 2,1-aminomutase (EC 5.4.3.8). Genes: hemL (NCTC10738_02863, A0A380AHV8)
  (S)-4-amino-5-oxopentanoate = 5-aminolevulinate [RHEA:14265]

Sub-pathway: coproporphyrinogen-III from 5-aminolevulinate
Step 1 of 4: porphobilinogen synthase (EC 4.2.1.24). Genes: hemB_1 (NCTC10738_02168, A0A2T3H3B4), hemB_2 (NCTC10738_03674, A0A380BP40)
  2 5-aminolevulinate = porphobilinogen + 2 H2O + H(+) [RHEA:24064]
Step 2 of 4: hydroxymethylbilane synthase (EC 2.5.1.61). Genes: hemC (NCTC10738_02095, A0A379ZX53)
  4 porphobilinogen + H2O = hydroxymethylbilane + 4 NH4(+) [RHEA:13185]
Step 3 of 4: uroporphyrinogen-III synthase (EC 4.2.1.75). Genes: NCTC10738_02094 (A0A379ZWT6)
  hydroxymethylbilane = uroporphyrinogen III + H2O [RHEA:18965]
Step 4 of 4: uroporphyrinogen decarboxylase (EC 4.1.1.37). Genes: hemE (NCTC10738_01177, A0A379Z6Z4)
  uroporphyrinogen III + 4 H(+) = coproporphyrinogen III + 4 CO2 [RHEA:19865]

Sub-pathway: protoporphyrinogen-IX from coproporphyrinogen-III (AdoMet route)
Step 1 of 1: coproporphyrinogen dehydrogenase (EC 1.3.98.3). Genes: hemN_2 (NCTC10738_01632, A0A379ZJZ2)
  coproporphyrinogen III + 2 S-adenosyl-L-methionine = protoporphyrinogen IX + 2 5'-deoxyadenosine + 2 L-methionine + 2 CO2 [RHEA:15425]

Sub-pathway: protoporphyrinogen-IX from coproporphyrinogen-III (O2 route)
Step 1 of 1: coproporphyrinogen oxidase (EC 1.3.3.3). Genes: hemF (NCTC10738_01706, A0A379ZLP9)
  coproporphyrinogen III + O2 + 2 H(+) = protoporphyrinogen IX + 2 CO2 + 2 H2O [RHEA:18257]

Sub-pathway: protoporphyrin-IX from protoporphyrinogen-IX
Step 1 of 1: protoporphyrinogen IX dehydrogenase (quinone) (EC 1.3.5.3). Genes: hemG_2 (NCTC10738_01691, A0A379ZKZ2), hemG_3 (NCTC10738_01693, A0A379ZL04)
  protoporphyrinogen IX + 3 a ubiquinone = protoporphyrin IX + 3 a ubiquinol [RHEA:63936]
  protoporphyrinogen IX + 3 a menaquinone = protoporphyrin IX + 3 a menaquinol [RHEA:27409]
  protoporphyrinogen IX + 3 a quinone = protoporphyrin IX + 3 a quinol [RHEA:65032]
Step 1 of 1: protoporphyrinogen IX dehydrogenase (quinone) (EC 1.3.5.3). Genes: hemG_1 (NCTC10738_00708, A0A2T3H6Q2)
  protoporphyrinogen IX + 3 a ubiquinone = protoporphyrin IX + 3 a ubiquinol [RHEA:63936]
  protoporphyrinogen IX + 3 a quinone = protoporphyrin IX + 3 a quinol [RHEA:65032]
  protoporphyrinogen IX + 3 a menaquinone = protoporphyrin IX + 3 a menaquinol [RHEA:27409]
